RNA biosynthesis > DNA-dependent RNA polymerase (Pol) complexes > Pol I-V shared regulatory components > subunit 6
Setaria italica, MapMan bin assignment (PLAZA 5.0)

Identifier: 15.1.6.4
Parent bin: RNA biosynthesis > DNA-dependent RNA polymerase (Pol) complexes > Pol I-V shared regulatory components

Genes assigned to this bin (2):
- Seita.2G127800
- Seita.9G178300
